Upstream protein: Nck1
Organism: Rattus norvegicus (translated from human by orthology)
Modification: phosphorylation
Evidence: text mining, prediction, high-throughput screens or automatic expansion of pathway diagrams; not curated as such by hand; the effect may be indirect

Proteins and sites reported downstream:
- Eif2s1: Ser52 [REACH; PMID 14676213]
- Gsk3b: Ser9 [REACH; PMID 25398386]
- Kdr: Tyr1210 [REACH; PMID 26659946]
- XP+006230684: Tyr421 [REACH; PMID 23552693]